Peptidoglycan biosynthesis - Xanthomonas euvesicatoria pv. citrumelo F1
KEGG pathway xax00550
Organism: Xanthomonas euvesicatoria pv. citrumelo F1 (Prokaryotes > Bacteria > other Gammaproteobacteria > Xanthomonas)
Projected from a reference pathway through KEGG orthologs, so not all of it need apply to this organism.
Class: Metabolism > Glycan biosynthesis and metabolism

Peptidoglycan is a macromolecule made of long aminosugar strands cross-linked by short peptides. It forms the cell wall in bacteria surrounding the cytoplasmic membrane. The glycan strands are typically comprised of repeating N-acetylglucosamine (GlcNAc) and N-acetylmuramic acid (MurNAc) disaccharides. Each MurNAc is linked to a peptide of three to five amino acid residues. Disaccharide subunits are first assembled on the cytoplasmic side of the bacterial membrane on a polyisoprenoid anchor (lipid I and II). Polymerization of disaccharide subunits by transglycosylases and cross-linking of glycan strands by transpeptidases occur on the other side of the membrane. Bacterial cell wall biosynthesis inhibitors form a major class of antibiotics.

Reactions
- UDP-N-acetyl-alpha-D-glucosamine => UDP-N-acetyl-3-(1-carboxyvinyl)-D-glucosamine. Phosphoenolpyruvate + UDP-N-acetyl-alpha-D-glucosamine <=> UDP-N-acetyl-3-(1-carboxyvinyl)-D-glucosamine + Orthophosphate (R00660, EC 2.5.1.7). Catalysed by UDP-N-acetylglucosamine 1-carboxyvinyltransferase: murA (XACM_2897).
- UDP-N-acetyl-3-(1-carboxyvinyl)-D-glucosamine => UDP-N-acetylmuramate. UDP-N-acetylmuramate + NAD+ <=> UDP-N-acetyl-3-(1-carboxyvinyl)-D-glucosamine + NADH + H+ (R03191, EC 1.3.1.98). Catalysed by UDP-N-acetylmuramate dehydrogenase: murB (XACM_1827).
- UDP-N-acetylmuramate => UDP-N-acetylmuramoyl-L-alanine. ATP + UDP-N-acetylmuramate + L-Alanine <=> ADP + Orthophosphate + UDP-N-acetylmuramoyl-L-alanine (R03193, EC 6.3.2.8). Catalysed by UDP-N-acetylmuramate--alanine ligase: murC (XACM_0776).
- UDP-N-acetylmuramoyl-L-alanyl-gamma-D-glutamyl-L-lysine + D-Alanyl-D-alanine => UDPMurNAc(oyl-L-Ala-D-gamma-Glu-L-Lys-D-Ala-D-Ala). ATP + UDP-N-acetylmuramoyl-L-alanyl-gamma-D-glutamyl-L-lysine + D-Alanyl-D-alanine <=> ADP + Orthophosphate + UDPMurNAc(oyl-L-Ala-D-gamma-Glu-L-Lys-D-Ala-D-Ala) (R04573, EC 6.3.2.10). Catalysed by UDP-N-acetylmuramoyl-tripeptide--D-alanyl-D-alanine ligase: murF (XACM_0772).
- UDPMurNAc(oyl-L-Ala-D-gamma-Glu-L-Lys-D-Ala-D-Ala) + di-trans,poly-cis-Undecaprenyl phosphate => MurAc(oyl-L-Ala-D-gamma-Glu-L-Lys-D-Ala-D-Ala)-diphospho-undecaprenol. UDPMurNAc(oyl-L-Ala-D-gamma-Glu-L-Lys-D-Ala-D-Ala) + di-trans,poly-cis-Undecaprenyl phosphate <=> UMP + MurAc(oyl-L-Ala-D-gamma-Glu-L-Lys-D-Ala-D-Ala)-diphospho-undecaprenol (R05629, EC 2.7.8.13). Catalysed by phospho-N-acetylmuramoyl-pentapeptide-transferase: mraY (XACM_0773).
- MurAc(oyl-L-Ala-D-gamma-Glu-L-Lys-D-Ala-D-Ala)-diphospho-undecaprenol => Undecaprenyl-diphospho-N-acetylmuramoyl-(N-acetylglucosamine)-L-alanyl-gamma-D-glutamyl-L-lysyl-D-alanyl-D-alanine. MurAc(oyl-L-Ala-D-gamma-Glu-L-Lys-D-Ala-D-Ala)-diphospho-undecaprenol + UDP-N-acetyl-alpha-D-glucosamine <=> Undecaprenyl-diphospho-N-acetylmuramoyl-(N-acetylglucosamine)-L-alanyl-gamma-D-glutamyl-L-lysyl-D-alanyl-D-alanine + UDP (R05662, EC 2.4.1.227). Catalysed by UDP-N-acetylglucosamine--N-acetylmuramyl-(pentapeptide) pyrophosphoryl-undecaprenol N-acetylglucosamine transferase: murG (XACM_0775).
- UDP-N-acetylmuramoyl-L-alanyl-D-glutamate => UDP-N-acetylmuramoyl-L-alanyl-gamma-D-glutamyl-meso-2,6-diaminopimelate. ATP + UDP-N-acetylmuramoyl-L-alanyl-D-glutamate + meso-2,6-Diaminoheptanedioate <=> ADP + Orthophosphate + UDP-N-acetylmuramoyl-L-alanyl-gamma-D-glutamyl-meso-2,6-diaminopimelate (R02788, EC 6.3.2.13). Catalysed by UDP-N-acetylmuramoyl-L-alanyl-D-glutamate--2,6-diaminopimelate ligase: murE (XACM_0771).
- UDP-N-acetylmuramoyl-L-alanyl-gamma-D-glutamyl-meso-2,6-diaminopimelate + D-Alanyl-D-alanine => UDP-N-acetylmuramoyl-L-alanyl-D-glutamyl-6-carboxy-L-lysyl-D-alanyl-D-alanine. ATP + UDP-N-acetylmuramoyl-L-alanyl-gamma-D-glutamyl-meso-2,6-diaminopimelate + D-Alanyl-D-alanine <=> ADP + Orthophosphate + UDP-N-acetylmuramoyl-L-alanyl-D-glutamyl-6-carboxy-L-lysyl-D-alanyl-D-alanine (R04617, EC 6.3.2.10). Catalysed by UDP-N-acetylmuramoyl-tripeptide--D-alanyl-D-alanine ligase: murF.
- UDP-N-acetylmuramoyl-L-alanyl-D-glutamyl-6-carboxy-L-lysyl-D-alanyl-D-alanine + di-trans,poly-cis-Undecaprenyl phosphate => Undecaprenyl-diphospho-N-acetylmuramoyl-L-alanyl-D-glutamyl-meso-2,6-diaminopimeloyl-D-alanyl-D-alanine. UDP-N-acetylmuramoyl-L-alanyl-D-glutamyl-6-carboxy-L-lysyl-D-alanyl-D-alanine + di-trans,poly-cis-Undecaprenyl phosphate <=> UMP + Undecaprenyl-diphospho-N-acetylmuramoyl-L-alanyl-D-glutamyl-meso-2,6-diaminopimeloyl-D-alanyl-D-alanine (R05630, EC 2.7.8.13). Catalysed by phospho-N-acetylmuramoyl-pentapeptide-transferase: mraY.
- Undecaprenyl-diphospho-N-acetylmuramoyl-L-alanyl-D-glutamyl-meso-2,6-diaminopimeloyl-D-alanyl-D-alanine => Undecaprenyl-diphospho-N-acetylmuramoyl-(N-acetylglucosamine)-L-alanyl-D-glutamyl-meso-2,6-diaminopimeloyl-D-alanyl-D-alanine. Undecaprenyl-diphospho-N-acetylmuramoyl-L-alanyl-D-glutamyl-meso-2,6-diaminopimeloyl-D-alanyl-D-alanine + UDP-N-acetyl-alpha-D-glucosamine <=> Undecaprenyl-diphospho-N-acetylmuramoyl-(N-acetylglucosamine)-L-alanyl-D-glutamyl-meso-2,6-diaminopimeloyl-D-alanyl-D-alanine + UDP (R05032, EC 2.4.1.227). Catalysed by UDP-N-acetylglucosamine--N-acetylmuramyl-(pentapeptide) pyrophosphoryl-undecaprenol N-acetylglucosamine transferase: murG.
- UDP-N-acetylmuramoyl-L-alanine => UDP-N-acetyl-alpha-D-muramoyl-L-alanyl-L-glutamate. ATP + UDP-N-acetylmuramoyl-L-alanine + L-Glutamate <=> ADP + Orthophosphate + UDP-N-acetyl-alpha-D-muramoyl-L-alanyl-L-glutamate (R12272, EC 6.3.2.53). Catalysed by UDP-N-acetylmuramoyl-L-alanine---L-glutamate ligase: murD (XACM_2840).
- UDP-N-acetyl-alpha-D-muramoyl-L-alanyl-L-glutamate => UDP-N-acetylmuramoyl-L-alanyl-D-glutamate. ATP + UDP-N-acetyl-alpha-D-muramoyl-L-alanyl-L-glutamate + H2O <=> AMP + Diphosphate + UDP-N-acetylmuramoyl-L-alanyl-D-glutamate (R12271, EC 5.1.1.23). Catalysed by UDP-N-acetyl-alpha-D-muramoyl-L-alanyl-L-glutamate epimerase: XACM_2841.
- UDP-N-acetyl-3-(1-carboxyvinyl)-D-glucosamine => UDP-N-acetylmuramate. UDP-N-acetylmuramate + NADP+ <=> UDP-N-acetyl-3-(1-carboxyvinyl)-D-glucosamine + NADPH + H+ (R03192, EC 1.3.1.98). Catalysed by UDP-N-acetylmuramate dehydrogenase: murB.
- D-Alanine <=> D-Alanyl-D-alanine. ATP + 2 D-Alanine <=> ADP + Orthophosphate + D-Alanyl-D-alanine (R01150, EC 6.3.2.4). Catalysed by D-alanine-D-alanine ligase: ddlA (XACM_0226), ddl (XACM_0777).
- trans,trans-Farnesyl diphosphate => di-trans,poly-cis-Undecaprenyl diphosphate. trans,trans-Farnesyl diphosphate + 8 Isopentenyl diphosphate <=> di-trans,poly-cis-Undecaprenyl diphosphate + 8 Diphosphate (R06447, EC 2.5.1.31). Catalysed by undecaprenyl diphosphate synthase: uppS (XACM_1405).
- di-trans,poly-cis-Undecaprenyl diphosphate => di-trans,poly-cis-Undecaprenyl phosphate. di-trans,poly-cis-Undecaprenyl diphosphate + H2O <=> di-trans,poly-cis-Undecaprenyl phosphate + Orthophosphate (R05627, EC 3.6.1.27). Catalysed by undecaprenyl-diphosphatase: uppP (XACM_0188); undecaprenyl-diphosphatase: XACM_1018.

Other genes on the map
- mtgA (XACM_2969): monofunctional biosynthetic peptidoglycan transglycosylase [K03814; EC 2.4.99.28]
- mrcA (XACM_3274): penicillin-binding protein 1A [K05366; EC 2.4.99.28, 3.4.16.4]
- ponB (XACM_3029): penicillin-binding protein 1B [K05365; EC 2.4.99.28, 3.4.16.4]
- pbpC (XACM_1114): bifunctional penicillin-binding protein 1C [K05367; EC 2.4.99.28]
- ftsW (XACM_0774): cell division protein FtsW [K03588; EC 2.4.99.28]
- mrdB (XACM_0662): rod shape-determining protein [K05837; EC 2.4.99.28]
- mrdA (XACM_0661): penicillin-binding protein 2 [K05515; EC 3.4.16.4]
- ftsI (XACM_0770): cell division protein FtsI [K03587; EC 3.4.16.4]
- dacC (XACM_0668): D-alanyl-D-alanine carboxypeptidase precursor [K07258; EC 3.4.16.4]
- XACM_1208: D-alanyl-D-alanine carboxypeptidase [K07260; EC 3.4.17.14]
